KBase model GCF_000349945.1, a genome-scale metabolic model of Azoarcus sp. KH32C: subsystems with one or two reactions
The model file names no subsystems; reactions are grouped by the subsystem or pathway that their identifiers have in BiGG, VMH, KEGG or MetaCyc, so a group may be only a fragment of its pathway.

1. Sulfate adenyltransferase
   H2O + ATP + GTP + Sulfate ⇌ Phosphate + PPi + GDP + H+ + APS  (cytosol)
   Genes: AZKH_RS21245 and AZKH_RS17750 and AZKH_RS17755 and AZKH_RS21250
2. O3-acetyl-L-serine:thiosulfate 2-amino-2-carboxyethyltransferase (reducing, L-cysteine-forming), EC 2.5.1.47, 2.5.1.49
   H2S2O3 + O-Acetyl-L-serine + trdrd → Acetate + H+ + Sulfite + L-Cysteine + trdox  (cytosol)
   Genes: AZKH_RS13710 and AZKH_RS16130
Subsystem: Cysteine Metabolism

1. sn-glycerol 3-phosphate:ubiquinone-8 oxidoreductase, EC 1.1.5.3, 1.1.99.5
   Glycerol-3-phosphate + Ubiquinone-8 → Glycerone-phosphate + Ubiquinol-8  (cytosol)
   Genes: AZKH_RS05945
2. anaerobic glycerol-3-phosphate dehydrogenase, EC 1.1.5.3, 1.1.99.5
   Glycerol-3-phosphate + 2-Demethylmenaquinone 8 → Glycerone-phosphate + 2-Demethylmenaquinol 8  (cytosol)
   Genes: AZKH_RS05945
Subsystem: glycerol-3-phosphate to cytochrome bo oxidase electron transfer

1. D-arabinose-5-phosphate aldose-ketose-isomerase, EC 5.3.1.13
   D-Arabinose5-phosphate ⇌ D-Ribulose5-phosphate  (cytosol)
   Genes: AZKH_RS03660
Subsystem: superpathway of (Kdo)2-lipid A biosynthesis

1. diphosphate phosphohydrolase, EC 3.6.1.1
   H2O + PPi → 2 Phosphate + H+  (cytosol)
   Genes: AZKH_RS15830
Subsystem: (aminomethyl)phosphonate degradation

1. ATP:acetate phosphotransferase, EC 2.7.2.1, 2.7.2.15
   ATP + Acetate ⇌ ADP + Acetylphosphate  (cytosol)
   Genes: AZKH_RS20890
2. acetyl-CoA:phosphate acetyltransferase, EC 2.3.1.8
   Phosphate + Acetyl-CoA ⇌ CoA + Acetylphosphate  (cytosol)
   Genes: AZKH_RS15730 and AZKH_RS20885
Subsystem: Taurine and hypotaurine metabolism

1. H2Ot5
   H2O [cytosol] → H2O [extracellular space]
2. L-lysine transport out via proton antiport reversible
   L-Lysine [cytosol] + H+ [extracellular space] ⇌ L-Lysine [extracellular space] + H+ [cytosol]
   Genes: AZKH_RS00055 and AZKH_RS01485
Subsystem: Transport, Vacuolar

1. 1D-myo-Inositol 1-phosphate phosphohydrolase, EC 3.1.3.25
   H2O + Inositol 1-phosphate → Phosphate + L-Inositol  (cytosol)
   Genes: AZKH_RS13950 and AZKH_RS04845
2. 1D-myo-Inositol 4-phosphate phosphohydrolase, EC 3.1.3.25
   H2O + Inositol 4-phosphate → Phosphate + L-Inositol  (cytosol)
   Genes: AZKH_RS13950 and AZKH_RS04845
Subsystem: Inositol phosphate metabolism

1. dihydroorotic acid (menaquinone-8), EC 1.3.3.1
   S-Dihydroorotate + Menaquinone 8 → Orotate + Menaquinol 8  (cytosol)
   Genes: AZKH_RS08890
Subsystem: Purine and Pyrimidine Biosynthesis

1. rxn04713, EC 2.8.3.-
   Succinyl-CoA + Naphthyl-2-methyl-succinic acid ⇌ Succinate + Naphthyl-2-methyl-succinyl-CoA  (cytosol)
   Genes: AZKH_RS25430 and AZKH_RS25720
Subsystem: Naphthalene degradation

1. (5-Glutamyl)-peptide:amino-acid 5-glutamyltransferase, EC 2.3.2.2
   L-Glutamate + L-3-Cyanoalanine ⇌ H2O + gamma-Glutamyl-beta-cyanoalanine  (cytosol)
   Genes: AZKH_RS15725
Subsystem: Cyanoamino acid metabolism

1. trans-hexaprenyltranstransferase, EC 2.5.1.-, 2.5.1.30
   Isopentenyldiphosphate + all-trans-Hexaprenyl diphosphate → PPi + H+ + all-trans-Heptaprenyl diphosphate  (cytosol)
   Genes: AZKH_RS05575 or AZKH_RS02580
Subsystem: Teichoic acid biosynthesis

1. acyl-CoA:sn-glycerol-3-phosphate 1-O-acyltransferase, EC 2.3.1.15
   Glycerol-3-phosphate + strcoa → CoA + 1-octadecanoyl-sn-glycerol 3-phosphate  (cytosol)
   Genes: AZKH_RS14110 and AZKH_RS06220
Subsystem: superpathway of phospholipid biosynthesis I (bacteria)

1. Undecaprenyl-diphospho-N-acetylmuramoyl-(N-acetylglucosamine)-, EC 6.3.1.2
   ATP + NH3 + Undecaprenyl-diphospho-N-acetylmuramoyl-(N-acetylglucosamine)-L-alanyl-D-glutamyl-L-lysyl-D-alanyl-D-alanine → ADP + Phosphate + H+ + Undecaprenyl-diphospho-N-acetylmuramoyl-(N-acetylglucosamine)-L-alanyl-D-glutaminyl-L-lysyl-D-alanyl-D-alanine  (cytosol)
   Genes: AZKH_RS03325
Subsystem: Peptidoglycan Metabolism

1. UTP:alpha-D-glucose-1-phosphate uridylyltransferase, EC 2.7.7.9
   UTP + Glucose-1-phosphate ⇌ PPi + UDP-glucose  (cytosol)
   Genes: AZKH_RS13845
Subsystem: Pentose and glucuronate interconversions

1. ATP:D-tagatose-6-phosphate 1-phosphotransferase, EC 2.7.1.11, 2.7.1.144, 2.7.1.56
   ATP + D-Tagatose 6-phosphate ⇌ ADP + H+ + D-Tagatose 1,6-biphosphate  (cytosol)
   Genes: AZKH_RS16040
2. UDPglucose 4-epimerase, EC 5.1.3.2
   UDP-glucose ⇌ UDP-galactose  (cytosol)
   Genes: AZKH_RS18705 and AZKH_RS18625 and AZKH_RS01795
Subsystem: Galactose metabolism

1. Superoxide:superoxide oxidoreductase, EC 1.15.1.1
   2 H+ + 2 O2- → O2 + H2O2  (cytosol)
   Genes: AZKH_RS16080 or AZKH_RS22110
Subsystem: superoxide radicals degradation

1. GTP 7,8-8,9-dihydrolase, EC 3.5.4.16
   H2O + GTP → Formate + H+ + 7,8-Dihydroneopterin 3'-triphosphate  (cytosol)
   Genes: (AZKH_RS23985 and AZKH_RS10190) or AZKH_RS05845
2. 1,4-dihydroxy-2-naphthoate octaprenyltransferase, EC 2.5.1.74
   1-4-Dihydroxy-2-naphthoate + Farnesylfarnesylgeraniol → CO2 + PPi + 2-Demethylmenaquinol 8  (cytosol)
Subsystem: superpathway of chorismate metabolism

1. Choline sulfate sulfohydrolase, EC 3.1.6.6
   H2O + Choline sulfate → Sulfate + H+ + Choline  (cytosol)
   Genes: AZKH_RS17825
Subsystem: choline-O-sulfate degradation

1. fumarate reductase, EC 1.3.99.1
   Fumarate + Menaquinol 8 ⇌ Succinate + Menaquinone 8  (cytosol)
   Genes: (AZKH_RS02620 and AZKH_RS08970) or (AZKH_RS23335 and AZKH_RS08960 and AZKH_RS02630 and AZKH_RS11440 and AZKH_RS08965 and AZKH_RS02635 and AZKH_RS23330) or (AZKH_RS02625 and AZKH_RS08975 and AZKH_RS08970 and AZKH_RS23325 and AZKH_RS02620)
2. fumarate reductase, EC 1.3.99.1
   Fumarate + 2-Demethylmenaquinol 8 ⇌ Succinate + 2-Demethylmenaquinone 8  (cytosol)
   Genes: (AZKH_RS02620 and AZKH_RS08970) or (AZKH_RS23335 and AZKH_RS08960 and AZKH_RS02630 and AZKH_RS08965 and AZKH_RS11440 and AZKH_RS23330 and AZKH_RS02635) or (AZKH_RS02625 and AZKH_RS08975 and AZKH_RS08970 and AZKH_RS23325 and AZKH_RS02620)
Subsystem: Citric Acid Cycle

1. NADH dehydrogenase (ubiquinone-8 & 3.5 protons), EC 1.6.5.3
   NADH [cytosol] + 4.5 H+ [cytosol] + Ubiquinone-8 [cytosol] ⇌ NAD [cytosol] + 3.5 H+ [extracellular space] + Ubiquinol-8 [cytosol]
   Genes: AZKH_RS15120 and AZKH_RS15155 and AZKH_RS15110 and AZKH_RS15160 and AZKH_RS15115 and AZKH_RS15145 and AZKH_RS15105 and AZKH_RS15130 and AZKH_RS15165 and AZKH_RS15140 and AZKH_RS15135 and AZKH_RS15125 and AZKH_RS15170 and AZKH_RS15150
Subsystem: Oxidoreduction of electron transfer metabolites

1. Farnesyl diphosphate:Isopentenyl diphosphate farnesyl cistransferase, EC 2.5.1.-
   Isopentenyldiphosphate + Farnesyldiphosphate → PPi + H+ + trans,trans,cis-Geranylgeranyl diphosphate  (cytosol)
   Genes: AZKH_RS11775
Subsystem: rubber biosynthesis

1. L-tryptophan indole-lyase (deaminating; pyruvate-forming), EC 4.1.99.1
   H2O + L-Tryptophan → NH3 + Pyruvate + indol  (cytosol)
   Genes: AZKH_RS22680
Subsystem: Tryptophan metabolism

1. heptosyltransferase I (LPS core synthesis), EC 2.4.-.-
   3 H+ + kdo2-lipid a + ADP-L-glycero-D-manno-heptose → ADP + heptosyl-kdo2-lipidA  (cytosol)
2. heptosyltransferase II (LPS core synthesis), EC 2.-.-.-
   ADP-L-glycero-D-manno-heptose + heptosyl-kdo2-lipidA ⇌ ADP + heptosyl-heptosyl-kdo2-lipidA  (cytosol)
   Genes: AZKH_RS01905 and AZKH_RS02935
Subsystem: Lipid A-core biosynthesis (E. coli K-12)

1. D-Amino acid dehydrogenase, EC 1.4.99.1
   H2O + FAD + H+ + D-Alanine ⇌ NH3 + Pyruvate + FADH2  (cytosol)
   Genes: AZKH_RS04260 and AZKH_RS22885 and AZKH_RS01940
Subsystem: Alanine and Aspartate Metabolism

1. acyl-CoA dehydrogenase (hexadecanoyl-CoA)
   NADH + H+ + (2E)-Hexadecenoyl-CoA → NAD + Palmitoyl-CoA  (cytosol)
   Genes: AZKH_RS16905 and AZKH_RS16925 and AZKH_RS02540
Subsystem: Lipids

1. F(1)-ATPase, EC 3.6.3.14, 7.1.2.2
   ADP [cytosol] + Phosphate [cytosol] + 4 H+ [extracellular space] ⇌ H2O [cytosol] + ATP [cytosol] + 3 H+ [cytosol]
   Genes: AZKH_RS00590 and AZKH_RS00575 and AZKH_RS00580 and AZKH_RS00555 and AZKH_RS00595 and AZKH_RS00585
Subsystem: ATP biosynthesis

1. S-adenosyl-L-methionine:uroporphyrinogen-III C-methyltransferase, EC 2.1.1.107
   S-Adenosyl-L-methionine + UroporphyrinogenIII ⇌ S-Adenosyl-homocysteine + H+ + Precorrin 1  (cytosol)
   Genes: AZKH_RS03045 and AZKH_RS17570 and AZKH_RS04120
2. S-adenosyl-L-methionine:precorrin-1 C-methyltransferase, EC 2.1.1.107
   S-Adenosyl-L-methionine + Precorrin 1 ⇌ S-Adenosyl-homocysteine + Precorrin 2  (cytosol)
   Genes: AZKH_RS03045 and AZKH_RS17570 and AZKH_RS04120
Subsystem: adenosylcobalamin biosynthesis II (aerobic)

1. L-lactate reversible transport via proton symport
   H+ [extracellular space] + L-Lactate [extracellular space] ⇌ H+ [cytosol] + L-Lactate [cytosol]
   Genes: AZKH_RS20280 and AZKH_RS09995
2. calcium transport in/out via proton antiporter, EC 2.A.19.-.-
   Ca2+ [extracellular space] + H+ [cytosol] → Ca2+ [cytosol] + H+ [extracellular space]
Subsystem: Transport, extracellular

1. acetyl-CoA:acetoin O-acetyltransferase, EC 2.3.1.190
   NAD + CoA + ACTN ⇌ NADH + Acetyl-CoA + H+ + Acetaldehyde  (cytosol)
   Genes: AZKH_RS18905 and AZKH_RS18900 and AZKH_RS18910 and AZKH_RS07420 and AZKH_RS07425 and AZKH_RS11195 and AZKH_RS07415 and AZKH_RS11200
Subsystem: acetoin degradation

1. geranylgeranyl-diphosphate:isopentenyl-diphosphate transtransferase, EC 2.5.1.81
   Isopentenyldiphosphate + Geranylgeranyl diphosphate → PPi + H+ + pendp  (cytosol)
   Genes: AZKH_RS05575 or AZKH_RS02580
Subsystem: ophiobolin F biosynthesis

1. UDP-N-acetyl-D-glucosamine:undecaprenyl-phosphate N-acetyl-D-glucosamine phosphotransferase, EC 2.7.8.33
   UDP-N-acetylglucosamine + Undecaprenylphosphate ⇌ UMP + Undecaprenyl diphospho N-acetyl-glucosamine  (cytosol)
   Genes: AZKH_RS04495 and AZKH_RS18620
Subsystem: enterobacterial common antigen biosynthesis

1. fumarate reductase complex (i.e. FRD, involved in anaerobic respiration, repressed in aerobic respiration), EC 1.3.5.1, 1.3.99.1
   Succinate + Ubiquinone-8 ⇌ Fumarate + Ubiquinol-8  (cytosol)
   Genes: (AZKH_RS08970 and AZKH_RS02620) or (AZKH_RS23335 and AZKH_RS08960 and AZKH_RS02630 and AZKH_RS08965 and AZKH_RS11440 and AZKH_RS23330 and AZKH_RS02635) or (AZKH_RS02625 and AZKH_RS08975 and AZKH_RS08970 and AZKH_RS23325 and AZKH_RS02620)
Subsystem: aerobic respiration I (cytochrome c)

1. PPTT, EC 2.5.1.-, 2.5.1.33
   Isopentenyldiphosphate + pendp → PPi + H+ + all-trans-Hexaprenyl diphosphate  (cytosol)
   Genes: AZKH_RS05575 or AZKH_RS02580
Subsystem: Quinone Biosynthesis

1. ATP:selenide, water phosphotransferase, EC 2.7.9.3
   H2O + ATP + Selenide ⇌ Phosphate + AMP + 2 H+ + Selenophosphate  (cytosol)
   Genes: AZKH_RS10935
Subsystem: Selenocompound metabolism

1. trans-2-hexenoyl-CoA  reductase (NAD+), EC 1.3.1.44
   NADH + H+ + (2E)-Hexenoyl-CoA → NAD + Hexanoyl-CoA  (cytosol)
   Genes: AZKH_RS16905 and AZKH_RS16925 and AZKH_RS02540
Subsystem: pyruvate fermentation to hexanol (engineered)

1. acyl-coenzyme A ligase, EC 6.2.1.3
   ATP + CoA + ocdca → PPi + AMP + H+ + strcoa  (cytosol)
   Genes: AZKH_RS11255 and AZKH_RS24510 and AZKH_RS25235 and AZKH_RS20000 and AZKH_RS16235 and AZKH_RS12915 and AZKH_RS12350 and AZKH_RS17775 and AZKH_RS09335 and AZKH_RS09515 and AZKH_RS12355 and AZKH_RS25645 and AZKH_RS15445 and AZKH_RS11515 and AZKH_RS10660 and AZKH_RS07385 and AZKH_RS24260 and AZKH_RS15720
2. acyl-coenzyme A ligase, EC 6.2.1.3
   ATP + CoA + Myristic acid → PPi + AMP + H+ + Myristoyl-CoA  (cytosol)
   Genes: AZKH_RS11255 and AZKH_RS25235 and AZKH_RS24510 and AZKH_RS20000 and AZKH_RS16235 and AZKH_RS12915 and AZKH_RS15445 and AZKH_RS12350 and AZKH_RS17775 and AZKH_RS09335 and AZKH_RS09515 and AZKH_RS25645 and AZKH_RS12355 and AZKH_RS11515 and AZKH_RS10660 and AZKH_RS07385 and AZKH_RS24260 and AZKH_RS15720
Subsystem: long-chain fatty acid activation

1. 3-Hydroxy-2-methylpropanoate:NAD+ oxidoreductase, EC 1.1.1.31
   NAD + 3-Hydroxyisobutyrate ⇌ NADH + H+ + 3-Oxo-2-methylpropanoate  (cytosol)
   Genes: AZKH_RS23250 or (AZKH_RS25210 and AZKH_RS23190 and AZKH_RS12415 and AZKH_RS21135 and AZKH_RS21150 and AZKH_RS10675 and AZKH_RS24585 and AZKH_RS11540)
Subsystem: Valine, leucine, and isoleucine metabolism

1. 2-oxoglutarate synthase (rev), EC 1.2.7.3
   CO2 + H+ + Succinyl-CoA + Reducedferredoxin ⇌ CoA + 2-Oxoglutarate + Oxidizedferredoxin  (cytosol)
   Genes: (AZKH_RS08255 and AZKH_RS14390 and AZKH_RS25705) or (AZKH_RS14385 and AZKH_RS25700 and AZKH_RS08260)
Subsystem: Central Metabolism

1. Succinate:(acceptor) oxidoreductase, EC 1.3.99.1
   Fumarate + FADH2 → FAD + Succinate + H+  (cytosol)
   Genes: (AZKH_RS23335 and AZKH_RS08960) or (AZKH_RS08965 and AZKH_RS23330) or (AZKH_RS02625 and AZKH_RS08975 and AZKH_RS08970 and AZKH_RS23325 and AZKH_RS02620) or AZKH_RS02635 or AZKH_RS11440 or AZKH_RS02630
Subsystem: Carbon fixation pathways in prokaryotes

1. 2-Oxoglutarate dehydrogenase complex, EC 1.2.1.M9, 1.2.4.2, 1.8.1.4
   NAD + CoA + 2-Oxoglutarate ⇌ NADH + CO2 + Succinyl-CoA  (cytosol)
   Genes: (AZKH_RS25120 and AZKH_RS08990) or AZKH_RS09000 or (AZKH_RS08995 and AZKH_RS25115)
Subsystem: superpathway of cytosolic glycolysis (plants), pyruvate dehydrogenase and TCA cycle

1. (R,R)-tartrate carboxy-lyase (D-glycerate-forming), EC 4.1.1.73
   H+ + Tartrate → CO2 + Glycerate  (cytosol)
   Genes: AZKH_RS12480
Subsystem: Carbohydrates and related molecules

1. adenylate kinase (Inorganic triphosphate)
   AMP + Triphosphate ⇌ ADP + PPi  (cytosol)
   Genes: AZKH_RS16045
Subsystem: Nucleotide Metabolism

1. 4-Nitrophenyl phosphate phosphohydrolase, EC 3.1.3.1, 3.1.3.2, 3.1.3.41
   H2O + 4-Nitrophenyl phosphate → Phosphate + PNP  (cytosol)
   Genes: AZKH_RS01310 and AZKH_RS16980 and AZKH_RS22430 and AZKH_RS04115 and AZKH_RS24965 and AZKH_RS26345 and AZKH_RS01305
Subsystem: Aminobenzoate degradation

1. (S)-dihydroorotate:quinone oxidoreductase, EC 1.3.3.1, 1.3.5.2
   S-Dihydroorotate + Ubiquinone-8 → Orotate + Ubiquinol-8  (cytosol)
   Genes: AZKH_RS08890
Subsystem: superpathway of histidine, purine, and pyrimidine biosynthesis

1. Potassium uptake, EC 1.A.1.-.-
   K+ [extracellular space] ⇌ K+ [cytosol]
   Genes: AZKH_RS17290
Subsystem: Transport, Outer Membrane Porin

1. Ferredoxin:NADP+ oxidoreductase, EC 1.18.1.2
   NADP + H+ + Reducedferredoxin ⇌ NADPH + Oxidizedferredoxin  (cytosol)
   Genes: AZKH_RS02295
Subsystem: Respiration

1. ATP:Sedoheptulose 7-phosphate 1-phosphotransferase, EC 2.7.1.11
   ATP + Sedoheptulose7-phosphate ⇌ ADP + H+ + Sedoheptulose 1,7-bisphosphate  (cytosol)
   Genes: AZKH_RS16040
Subsystem: sedoheptulose bisphosphate bypass

1. pyruvate carboxy-lyase (acetaldehyde-forming), EC 4.1.1.1
   Pyruvate + H+ ⇌ CO2 + Acetaldehyde  (cytosol)
   Genes: AZKH_RS14820
Subsystem: pyruvate fermentation to ethanol II

1. D-glucose-6-phosphate:NADP+ 1-oxidoreductase, EC 1.1.1.363, 1.1.1.49
   NADP + D-glucose-6-phosphate ⇌ NADPH + H+ + 6-phospho-D-glucono-1-5-lactone  (cytosol)
   Genes: AZKH_RS13290 and AZKH_RS13430
Subsystem: pentose phosphate pathway (oxidative branch) I

1. Propanoate:CoA ligase (AMP-forming), EC 6.2.1.1, 6.2.1.17
   ATP + CoA + Propionate ⇌ PPi + AMP + H+ + Propionyl-CoA  (cytosol)
   Genes: AZKH_RS05360
Subsystem: beta-alanine biosynthesis II

1. fatty-acid--CoA ligase (octadecenoate)
   ATP + CoA + octadecenoate → PPi + AMP + Octadecenoyl-CoA  (cytosol)
   Genes: AZKH_RS11255 and AZKH_RS25235 and AZKH_RS24510 and AZKH_RS15445 and AZKH_RS16235 and AZKH_RS12915 and AZKH_RS20000 and AZKH_RS12350 and AZKH_RS17775 and AZKH_RS09335 and AZKH_RS09515 and AZKH_RS25645 and AZKH_RS12355 and AZKH_RS11515 and AZKH_RS10660 and AZKH_RS07385 and AZKH_RS24260 and AZKH_RS15720
Subsystem: Fatty acid activation

1. L-Aspartate-4-semialdehyde hydro-lyase (adding pyruvate and cyclizing), EC 4.2.1.52
   Pyruvate + L-Aspartate4-semialdehyde → 2 H2O + H+ + Dihydrodipicolinate  (cytosol)
Subsystem: L-lysine biosynthesis I

1. diaminopimelate dehydrogenase
   NADPH + NH3 + 2 H+ + tetrahydrodipicolinate → NADP + meso-2,6-Diaminopimelate  (cytosol)
Subsystem: Threonine and Lysine Metabolism

1. Fatty acid biosynthesis (n-C18:0)
   16 NADPH + 15 H+ + Acetoacetyl-ACP + 7 Malonyl-acyl-carrierprotein- → 8 H2O + 16 NADP + 7 CO2 + 7 ACP + Octadecanoyl-ACP  (cytosol)
Subsystem: Fatty acid synthesis